Isopentenyl diphosphate biosynthesis via mevalonate pathway in Ladona fulva

Class: Isoprenoid biosynthesis. Proteins placed by automatic annotation (unreviewed entries).

Other members. Genes: J437_LFUL015364 (A0A8K0P740)
